DTDP-L-rhamnose biosynthesis in Agrobacterium bohemicum

Class: Carbohydrate biosynthesis. Proteins placed by automatic annotation (unreviewed entries).

Member: dTDP-4-dehydrorhamnose 3,5-epimerase (EC 5.1.3.13). Genes: ATO67_19035 (A0A135P7L0)
  dTDP-4-dehydro-6-deoxy-alpha-D-glucose = dTDP-4-dehydro-beta-L-rhamnose [RHEA:16969]
Member: dTDP-4-dehydrorhamnose reductase (EC 1.1.1.133). Genes: ATO67_19025 (A0A135P7T0)
  dTDP-beta-L-rhamnose + NADP(+) = dTDP-4-dehydro-beta-L-rhamnose + NADPH + H(+) [RHEA:21796]
